Organism: Corynebacterium urogenitale. Proteins placed by automatic annotation (unreviewed entries).

Sub-pathway: L-valine from pyruvate
Step 1 of 4: acetolactate synthase (EC 2.2.1.6). Genes: ilvI (CUROG_03175, A0A5J6Z4I8), ilvB (CUROG_06480, A0A5J6Z6P4), ilvH (CUROG_06475, A0A5J6ZAC8)
  2 pyruvate + H(+) = (2S)-2-acetolactate + CO2 [RHEA:25249]
Step 2 of 4: ketol-acid reductoisomerase (NADP(+)) (EC 1.1.1.86); ketol-acid reductoisomerase [NAD(P)(+)] (EC 1.1.1.383). Genes: ilvC (CUROG_06470, A0A5J6Z8Y0)
  (2R)-2,3-dihydroxy-3-methylbutanoate + NADP(+) = (2S)-2-acetolactate + NADPH + H(+) [RHEA:22068]
  (2R,3R)-2,3-dihydroxy-3-methylpentanoate + NADP(+) = (S)-2-ethyl-2-hydroxy-3-oxobutanoate + NADPH + H(+) [RHEA:13493]
Step 3 of 4: dihydroxy-acid dehydratase (EC 4.2.1.9). Genes: ilvD (CUROG_06495, A0A5J6ZAU5)
  (2R)-2,3-dihydroxy-3-methylbutanoate = 3-methyl-2-oxobutanoate + H2O [RHEA:24809]
  (2R,3R)-2,3-dihydroxy-3-methylpentanoate = (S)-3-methyl-2-oxopentanoate + H2O [RHEA:27694]
Step 4 of 4: branched-chain-amino-acid transaminase (EC 2.6.1.42). Genes: ilvE (CUROG_03660, A0A5J6Z6T9)
  L-leucine + 2-oxoglutarate = 4-methyl-2-oxopentanoate + L-glutamate [RHEA:18321]
  L-valine + 2-oxoglutarate = 3-methyl-2-oxobutanoate + L-glutamate [RHEA:24813]
  L-isoleucine + 2-oxoglutarate = (S)-3-methyl-2-oxopentanoate + L-glutamate [RHEA:24801]

Pathway: L-valine biosynthesis (amino-acid biosynthesis) in Corynebacterium urogenitale.
